Pathway: Glyoxylate and dicarboxylate metabolism - Histophilus somni 2336
KEGG pathway hsm00630
Organism: Histophilus somni 2336 (Prokaryotes > Bacteria > other Gammaproteobacteria > Histophilus)
The steps and any description are KEGG's general ones. This genome's genes are matched to them by orthology.
Class: Metabolism > Carbohydrate metabolism

Glyoxylate cycle (module M00012, partly present):
1. Acetyl-CoA + Oxaloacetate <=> Citrate. Citrate + CoA <=> Acetyl-CoA + H2O + Oxaloacetate (R00351, EC 2.3.3.1). Catalysed by citrate synthase: HSM_1435.
2. Citrate <=> cis-Aconitate. Citrate <=> cis-Aconitate + H2O (R01325, EC 4.2.1.3). Catalysed by aconitate hydratase 2 / 2-methylisocitrate dehydratase: HSM_0789.
3. cis-Aconitate <=> Isocitrate. Isocitrate <=> cis-Aconitate + H2O (R01900, EC 4.2.1.3). Catalysed by aconitate hydratase 2 / 2-methylisocitrate dehydratase: HSM_0789.
4. Isocitrate => Glyoxylate. Reaction R00479. No gene is listed for this step.
5. Acetyl-CoA + Glyoxylate => (S)-Malate. Reaction R00472 or R00473 then R10612. No gene is listed for this step.
6. (S)-Malate <=> Oxaloacetate. (S)-Malate + NAD+ <=> Oxaloacetate + NADH + H+ (R00342, EC 1.1.1.37). Catalysed by malate dehydrogenase: HSM_1539.

Further reactions:
  Acetyl-CoA => Acetoacetyl-CoA. 2 Acetyl-CoA <=> CoA + Acetoacetyl-CoA (R00238, EC 2.3.1.9). Catalysed by acetyl-CoA C-acetyltransferase: HSM_0810.
  2-Phosphoglycolate => Glycolate. 2-Phosphoglycolate + H2O <=> Glycolate + Orthophosphate (R01334, EC 3.1.3.18). Catalysed by phosphoglycolate phosphatase: HSM_0043.
  Glycine => L-Serine. 5,10-Methylenetetrahydrofolate + Glycine + H2O <=> Tetrahydrofolate + L-Serine (R00945, EC 2.1.2.1). Catalysed by glycine hydroxymethyltransferase: HSM_0382.
  Hydroxypyruvate => D-Glycerate. D-Glycerate + NAD+ <=> Hydroxypyruvate + NADH + H+ (R01388, EC 1.1.1.29). Catalysed by glycerate dehydrogenase: HSM_1420.
  Glycine => Ammonia. Glycine + Tetrahydrofolate + NAD+ <=> 5,10-Methylenetetrahydrofolate + Ammonia + CO2 + NADH + H+ (R01221, EC 1.4.1.27). Catalysed by dihydrolipoyl dehydrogenase: HSM_1014.
  Glycolate <=> Glyoxylate. Glycolate + NAD+ <=> Glyoxylate + NADH + H+ (R00717, EC 1.1.1.29). Catalysed by glycerate dehydrogenase: HSM_1420.
  L-Glutamate => L-Glutamine. ATP + L-Glutamate + Ammonia <=> ADP + Orthophosphate + L-Glutamine (R00253, EC 6.3.1.2). Catalysed by glutamine synthetase: HSM_0743.
  D-Glycerate => 2-Phospho-D-glycerate. D-Glycerate + ATP <=> 2-Phospho-D-glycerate + ADP (R08572, EC 2.7.1.165). Catalysed by glycerate 2-kinase: HSM_0576.
  4-Hydroxy-2-oxoglutarate <=> Pyruvate + Glyoxylate (R00470, EC 4.1.3.42). Catalysed by 2-dehydro-3-deoxyphosphogluconate aldolase / (4S)-4-hydroxy-2-oxoglutarate aldolase: HSM_0408.
  N-Formylderivatives => Formate. 10-Formyltetrahydrofolate + H2O <=> Formate + Tetrahydrofolate (R00944, EC 3.5.1.10). Catalysed by formyltetrahydrofolate deformylase: HSM_1253.

Compounds on the reference map, across all species:
Oxygen; CO2; Ammonia; Pyruvate; Acetyl-CoA; L-Glutamate; 2-Oxoglutarate; Hydrogen peroxide; Acetate; Oxaloacetate; Glycine; Succinate; Glyoxylate; Formate; L-Glutamine; L-Serine; Succinyl-CoA; Propanoyl-CoA; Glycerone phosphate; Butanoyl-CoA; (S)-Malate; Citrate; Glycolate; Hydroxypyruvate; 3-Phospho-D-glycerate; Oxalate; D-Glycerate; Glycolaldehyde; Isocitrate; Oxalyl-CoA; Acetoacetyl-CoA; cis-Aconitate; meso-Tartaric acid; 2-Phospho-D-glycerate; (S)-Methylmalonyl-CoA; Formyl-CoA; Crotonoyl-CoA; Pentanoyl-CoA; (R,R)-Tartaric acid; Dihydroxyfumarate; 2-Phosphoglycolate; 4-Hydroxy-2-oxoglutarate; 2-Hydroxy-3-oxopropanoate; D-Ribulose 1,5-bisphosphate; (R)-Methylmalonyl-CoA; Ethylene glycol; Mesaconate; 3-Ethylmalate; 3-Oxalomalate; 3-Propylmalate; Formyl phosphate; 2-Hydroxy-3-oxoadipate; 2-Hydroxy-3-oxosuccinate; trans-2,3-Epoxysuccinate; (R)-3-Hydroxybutanoyl-CoA; L-threo-3-Methylaspartate; L-Malyl-CoA; L-erythro-3-Methylmalyl-CoA; 2-Methylfumaryl-CoA; N-Formylderivatives; (2S)-Ethylmalonyl-CoA; (2S)-Methylsuccinyl-CoA; (2R)-Ethylmalonyl-CoA; D-Ribulose 1-phosphate

Related pathways:
  Glycolysis / Gluconeogenesis; Citrate cycle (TCA cycle); Pentose phosphate pathway; Ascorbate and aldarate metabolism; Fatty acid degradation; Purine metabolism; Alanine, aspartate and glutamate metabolism; Glycine, serine and threonine metabolism; Pyruvate metabolism; Carbon fixation by Calvin cycle; Vitamin B6 metabolism; Nitrogen metabolism
